Organism: Beta vulgaris subsp. vulgaris
Source: MapMan bin assignment (MapMan store resource 534)

Sulfate (7):
bv1_022200_acrh, bv1_022240_qhaw, bv3_056170_zstr, bv4_072790_okui, bv6_128180_ipme, bv8_186000_dpty, bv_009820_mrec

Sulfite detoxification (1):
bv6_131970_ctmz

MapMan bin: Nutrient uptake > sulfur assimilation
Identifier: 25.2
Parent bin: Nutrient uptake
Child terms with annotated genes: Nutrient uptake > sulfur assimilation > sulfate assimilation (7); Nutrient uptake > sulfur assimilation > sulfite detoxification (1)
